One subsystem of EMBL GEMs Patulibacter americanus DSM 16676, a genome-scale metabolic model of Patulibacter americanus DSM 16676: 18 reactions and 24 genes.
The model file names no subsystems; reactions are grouped by the subsystem or pathway that their identifiers have in BiGG, VMH, KEGG or MetaCyc, so a group may be only a fragment of its pathway.

1. Alcohol dehydrogenase (ethanol, NADP), EC 1.1.1.1, 1.1.1.184, 1.1.1.2
   Ethanol + Nicotinamide adenine dinucleotide phosphate <-> Acetaldehyde + H+ + Nicotinamide adenine dinucleotide phosphate - reduced  (cytosol)
   Genes: WP_022929582.1

2. Enolase, EC 4.2.1.11
   D-Glycerate 2-phosphate <-> H2O + Phosphoenolpyruvate  (cytosol)
   Genes: WP_022929547.1

3. Pyruvate kinase, EC 2.7.1.40
   ADP + H+ + Phosphoenolpyruvate -> ATP + Pyruvate  (cytosol)
   Genes: WP_022928198.1 or WP_022929883.1

4. Glucose 6 phosphate isomerase, EC 5.3.1.9
   Beta D glucose 6 phosphate <-> D-Fructose 6-phosphate  (cytosol)
   Genes: WP_022930419.1

5. Phosphofructokinase, EC 2.7.1.11
   ATP + D-Fructose 6-phosphate -> ADP + D-Fructose 1,6-bisphosphate + H+  (cytosol)
   Genes: WP_022930410.1

6. Fructose-bisphosphate aldolase, EC 4.1.2.13
   D-Fructose 1,6-bisphosphate <-> Dihydroxyacetone phosphate + Glyceraldehyde 3-phosphate  (cytosol)
   Genes: WP_022927876.1 or WP_022929553.1

7. Triose-phosphate isomerase, EC 5.3.1.1
   Dihydroxyacetone phosphate <-> Glyceraldehyde 3-phosphate  (cytosol)
   Genes: WP_022929208.1 or WP_022929209.1

8. Glyceraldehyde-3-phosphate dehydrogenase, EC 1.2.1.59
   Glyceraldehyde 3-phosphate + Nicotinamide adenine dinucleotide + Phosphate <-> 3-Phospho-D-glyceroyl phosphate + H+ + Nicotinamide adenine dinucleotide - reduced  (cytosol)
   Genes: WP_022929210.1

9. Phosphoglycerate kinase, EC 2.7.2.3
   3-Phospho-D-glycerate + ATP <-> 3-Phospho-D-glyceroyl phosphate + ADP  (cytosol)
   Genes: WP_022929209.1

10. Fructose-bisphosphatase, EC 3.1.3.11
   D-Fructose 1,6-bisphosphate + H2O -> D-Fructose 6-phosphate + Phosphate  (cytosol)
   Genes: WP_022930423.1

11. Glucose-6-phosphate isomerase, EC 5.3.1.9
   D-Glucose 6-phosphate <-> D-Fructose 6-phosphate  (cytosol)
   Genes: WP_022930419.1

12. Glycine-cleavage complex, EC 1.8.1.4
   Nicotinamide adenine dinucleotide + Dihydrolipolprotein -> H+ + Nicotinamide adenine dinucleotide - reduced + Lipoylprotein  (cytosol)
   Genes: WP_022927165.1

13. Hexokinase (D-glucose:ATP), EC 2.7.1.2
   ATP + D-Glucose -> ADP + D-Glucose 6-phosphate + H+  (cytosol)
   Genes: WP_022928516.1 or WP_022929519.1 or WP_028721338.1

14. PEPCK re, EC 4.1.1.32
   GTP + Oxaloacetate -> CO2 + GDP + Phosphoenolpyruvate  (cytosol)
   Genes: WP_084629970.1

15. Phosphoglycerate mutase, EC 5.4.2.12
   D-Glycerate 2-phosphate <-> 3-Phospho-D-glycerate  (cytosol)
   Genes: WP_022927956.1 or WP_022928108.1 or WP_022929207.1 or WP_022930077.1 or WP_084629251.1

16. 1,4-alpha-glucan branching enzyme (glycogen -> bglycogen), EC 2.4.1.18
   Glycogen -> Branching glycogen  (cytosol)
   Genes: WP_022928551.1

17. Glycogen debranching enzyme (bglycogen -> glycogen), EC 2.4.1.18
   Branching glycogen -> Glycogen  (cytosol)
   Genes: WP_022928553.1

18. Glycogen phosphorylase
   Glycogen + Phosphate -> D-Glucose 1-phosphate  (cytosol)
   Genes: WP_022928551.1

Subsystem: Glycolysis / Gluconeogenesis